Phosphatidylethanolamine biosynthesis in Polioptila caerulea

Class: Phospholipid metabolism. Proteins placed by automatic annotation (unreviewed entries).

Other members. Genes: Pcyt2 (POLCAE_R12002, A0A7K5DYK9), Pisd (POLCAE_R09898, A0A7K5E0Q6)
